MapMan bin: Amino acid metabolism > biosynthesis > shikimate family > phenylalanine and tyrosine > chorismate mutase
Species: Lactuca sativa
Database: MapMan bin assignment (PLAZA 5.0)
Identifier: 4.1.5.2.1
Parent bin: Amino acid metabolism > biosynthesis > shikimate family > phenylalanine and tyrosine

Genes assigned to this bin (2):
- Lsat_1_v5_gn_2_88180
- Lsat_1_v5_gn_4_170081
